Serotonin and anxiety-related events
Canis familiaris pathway, WikiPathways WP3944
This pathway was inferred from Mus musculus pathway "Serotonin and anxiety-related events", WP2140 revision 89987, with a 100.0% conversion rate.
Classified as: cerebral cortex neuron; signaling pathway; anxiety disorder; disease pathway

Stress and anxiety disorders are risk factors for depression and these behaviours are modulated by corticotropin releasing factor (CRFR1) and serotonin (5-HT2R) receptors. (Source: Berg et al "5-Hydroxytryptamine type 2A receptors regulate cyclic AMP accumulation in a neuronal cell line by protein kinase C-dependent and calcium/calmodulin-dependent mechanisms").

Proteins on this pathway have targeted assays available via the CPTAC Assay Portal.

Interactions (the order is not curated; it follows the arrows of the diagram):
1. Serotonin -> HTR2A
2. Serotonin -> HTR2C
3. Serotonin -> HTR1A (HTR6)
4. HTR2A -> FOS
5. HTR2A -> ARC (PMID 20826676)
6. ARC -> PRKCB (PMID 8190100)
7. ARC -> PPP3CA
8. ARC -> PLEK
9. ARC -> (PLCD4, GRIN2D, NLGN1)
10. HTR2C -> FOS
11. HTR2C -> ARC (PMID 20826676)
12. HTR1A (HTR6) -> FOS
13. HTR1A (HTR6) -> ARC
14. (PLEK, PPP3CA, PRKCB) -> Anxiety related events
15. CRH -> CRHR1
16. CRHR1 -> HTR2A (PMID 20383137)
17. CRHR1 -> HTR2C (PMID 20383137)
18. Ketanserin -| HTR2A
19. Ketanserin -| HTR2C
20. Ketanserin -| HTR1A (HTR6)

Genes and proteins (13): HTR2A, ARC, HTR2C, HTR6, FOS, PLEK, PPP3CA, PRKCB, PLCD4, GRIN2D, NLGN1, CRHR1, CRH

Metabolites: Serotonin, Ketanserin

Diagram labels: Cell in prefrontal cortex
References:
- Benekareddy M et al. (2010) Enhanced function of prefrontal serotonin 5-HT(2) receptors in a rat model of psychiatric vulnerability. J Neurosci. PMID 20826676
- Magalhaes AC et al. (2010) CRF receptor 1 regulates anxiety behavior via sensitization of 5-HT2 receptor signaling. Nat Neurosci. PMID 20383137
- Berg KA et al. (1994) 5-Hydroxytryptamine type 2A receptors regulate cyclic AMP accumulation in a neuronal cell line by protein kinase C-dependent and calcium/calmodulin-dependent mechanisms. Mol Pharmacol. PMID 8190100